# RNA biosynthesis > transcriptional regulation > transcription factor (SBP)

Organism: Spirodela polyrhiza
Source: MapMan bin assignment (MapMan store resource 545)

Genes assigned to this bin (16):
- spipo0g0156300
- spipo10g0020600
- spipo12g0040900
- spipo12g0056500
- spipo12g0064400
- spipo13g0025100
- spipo14g0047700
- spipo16g0013500
- spipo1g0082600
- spipo1g0082800
- spipo28g0008200
- spipo3g0044800
- spipo3g0071500
- spipo4g0054600
- spipo5g0004700
- spipo7g0024400

Identifier: 15.5.18
Parent bin: RNA biosynthesis > transcriptional regulation
